Carbohydrate-active enzymes of one genome, by CAZy family (locus or protein name [GenBank protein]).
Glycoside Hydrolases (GH) in 48 proteins; GlycosylTransferases (GT) in 43 proteins; Polysaccharide Lyases (PL) in 7 proteins; Carbohydrate Esterases (CE) in 11 proteins; Auxiliary Activitys (AA) in 1 proteins; Carbohydrate-Binding Modules (CBM) in 24 proteins

GH1
  I9X38_01420 (BglH) [QQF63035.1]
  I9X38_06555 [QQF63936.1]
  I9X38_01320 [QQF63017.1]
  I9X38_17805 [QQF62266.1]
GH3
  I9X38_02590 [QQF63231.1]
GH4
  I9X38_17210 [QQF62163.1]
  I9X38_01070 [QQF62971.1]
  I9X38_16740 [QQF62074.1]
  I9X38_07885 [QQF64166.1]
GH5+CBM3
  I9X38_18955 [QQF62462.1]
GH11
  I9X38_18670 [QQF62414.1]
GH13
  I9X38_15485 [QQF61849.1]
  I9X38_06225 [QQF63879.1]
  I9X38_04655 (AmyS) [QQF63604.1]
  I9X38_16920 (TreC) [QQF62110.1]
  I9X38_04340 [QQF63552.1]
GH13+CBM26
  I9X38_06345 [QQF63899.1]
GH16
  I9X38_18615 (BglS) [QQF62408.1]
GH18
  I9X38_04075 [QQF63503.1]
  I9X38_10775 [QQF60980.1]
GH23
  I9X38_15140 [QQF61796.1]
  I9X38_19375 [QQF64825.1]
GH26
  I9X38_17825 [QQF62270.1]
GH30
  I9X38_18975 [QQF62466.1]
GH32
  I9X38_00795 [QQF62921.1]
  I9X38_04295 (LevB) [QQF63545.1]
GH32+CBM66
  I9X38_15715 [QQF61888.1]
GH42
  I9X38_04115 [QQF64660.1]
  I9X38_17235 [QQF62168.1]
GH43
  I9X38_01510 [QQF63050.1]
  I9X38_08560 [QQF64291.1]
GH43+CBM6
  I9X38_18980 (XynD) [QQF62467.1]
GH43+CBM91
  I9X38_16385 [QQF62011.1]
GH51
  I9X38_08605 [QQF64300.1]
  I9X38_08730 [QQF64325.1]
GH53
  I9X38_04110 [QQF63509.1]
GH65
  I9X38_04345 [QQF63553.1]
GH68
  I9X38_04290 (SacB) [QQF63544.1]
GH73
  I9X38_09070 [QQF64390.1]
  I9X38_15585 [QQF61868.1]
GH105
  I9X38_07970 [QQF64707.1]
  I9X38_17280 (YesR) [QQF62177.1]
GH126
  I9X38_18265 [QQF62348.1]
GT1
  I9X38_09935 [QQF64725.1]
  I9X38_15005 [QQF61771.1]
  I9X38_17755 [QQF62259.1]
GT2
  I9X38_10570 [QQF60940.1]
  I9X38_09550 [QQF64474.1]
  I9X38_00765 [QQF62915.1]
  I9X38_17130 [QQF62147.1]
  I9X38_09130 [QQF64399.1]
  I9X38_04195 [QQF63525.1]
  I9X38_16550 [QQF62037.1]
  I9X38_04185 [QQF63523.1]
  I9X38_14805 [QQF61735.1]
  I9X38_04210 (EpsE) [QQF63528.1]
  I9X38_18280 [QQF62351.1]
  I9X38_10305 [QQF64594.1]
  I9X38_09135 (GgaB) [QQF64400.1]
  I9X38_07185 [QQF64044.1]
  I9X38_00730 (SpsA) [QQF62908.1]
GT4
  I9X38_13095 [QQF61417.1]
  I9X38_07190 [QQF64695.1]
  I9X38_04215 [QQF63529.1]
  I9X38_09095 [QQF64395.1]
  I9X38_04205 [QQF63527.1]
  I9X38_14355 (BshA) [QQF61652.1]
  I9X38_07165 [QQF64040.1]
GT5
  I9X38_07595 (GlgA) [QQF64112.1]
GT8
  I9X38_01000 [QQF62957.1]
GT26
  I9X38_09085 [QQF64393.1]
GT28
  I9X38_10550 [QQF60936.1]
  I9X38_11520 (MurG) [QQF61122.1]
  I9X38_14655 [QQF61707.1]
GT35
  I9X38_07600 [QQF64113.1]
GT51
  I9X38_04855 [QQF63636.1]
  I9X38_20135 [QQF62670.1]
  I9X38_02755 [QQF63253.1]
  I9X38_14425 [QQF61665.1]
GT119
  I9X38_11515 (SpovE) [QQF61121.1]
  I9X38_00835 [QQF62929.1]
  I9X38_11325 [QQF61086.1]
GT122
  I9X38_04200 (EpsG) [QQF63526.1]
GTnc
  I9X38_00700 [QQF62902.1]
  I9X38_17125 [QQF64792.1]
  I9X38_17135 [QQF62148.1]
PL1
  I9X38_15245 [QQF61809.1]
  I9X38_17020 [QQF62127.1]
PL3
  I9X38_07460 [QQF64095.1]
PL9
  I9X38_05410 [QQF63742.1]
PL11
  I9X38_17255 [QQF62172.1]
  I9X38_17250 [QQF62171.1]
PL26
  I9X38_17230 [QQF62167.1]
CE4
  I9X38_09875 [QQF64516.1]
  I9X38_07095 (PdaB) [QQF64031.1]
  I9X38_20365 [QQF62711.1]
  I9X38_16840 (PdaA) [QQF62094.1]
  I9X38_12265 [QQF61266.1]
CE7
  I9X38_06415 [QQF63911.1]
CE9
  I9X38_07430 (NagA) [QQF64089.1]
CE12
  I9X38_01350 [QQF63023.1]
  I9X38_17240 [QQF62169.1]
  I9X38_17270 [QQF62175.1]
CE14
  I9X38_14350 (Bshb1) [QQF61651.1]
AA10
  I9X38_16405 [QQF62014.1]
CBM34+GH13
  I9X38_04370 [QQF63558.1]
CBM48+GH13
  I9X38_07580 (GlgB) [QQF64109.1]
CBM50
  I9X38_10260 [QQF64585.1]
  I9X38_10060 [QQF64549.1]
  I9X38_10765 [QQF60979.1]
  I9X38_10770 [QQF64734.1]
  I9X38_16145 (SafA) [QQF61968.1]
  I9X38_14075 [QQF61600.1]
  I9X38_10915 [QQF64736.1]
  I9X38_10200 [QQF64575.1]
CBM50+CBM50
  I9X38_15095 [QQF61788.1]
CBM50+CBM50+CBM50
  I9X38_20490 [QQF62734.1]
CBM50+CBM50+CBM50+CBM50
  I9X38_15010 [QQF61772.1]
CBM50+CBM50+CBM50+CBM50+CBM50
  I9X38_20515 [QQF62739.1]
CBM50+CBM50+GH18
  I9X38_17750 [QQF62258.1]
  I9X38_17470 [QQF62208.1]
CBM63
  I9X38_15255 [QQF61810.1]
CBM68+CBM48+GH13
  I9X38_08060 (PulA) [QQF64197.1]

The entry described above is Bacillus mojavensis PS17.